D-Glutamine and D-glutamate metabolism in Rickettsia montanensis (strain OSU 85-930)
Subsystem of Path2Models BMID000000141591, a genome-scale metabolic model of Rickettsia montanensis (strain OSU 85-930). It holds 5 reactions and 5 genes.
The model assigns no subsystems; reactions are grouped by the KEGG pathway of their KEGG reaction, so a group may be only a fragment of its pathway. Arrows are two-way because the pipeline did not curate directions.

- H(+) + ADP + phosphate + UDP-N-acetylmuramoyl-L-alanyl-D-glutamate(4-) <-> UDP-N-acetylmuramoyl-L-alaninate(3-) + ATP + D-glutamate in the intracellular. UDP-N-acetylmuramoyl-L-alanine:D-glutamate ligase(ADP-forming) (EC 6.3.2.9), encoded by MCI_07015. KEGG R02783.
- H(+) + UDP-N-acetylmuramoyl-L-alaninate(3-) + ADP + phosphate <-> ATP + L-alanine zwitterion + UDP-N-acetyl-alpha-D-muramate in the intracellular. UDP-N-acetylmuramate:L-alanine ligase (ADP-forming) (EC 6.3.2.8), encoded by MCI_05865. KEGG R03193.
- H2O + L-glutamine zwitterion <-> NH4(+) + L-glutamate in the intracellular. L-Glutamine amidohydrolase (EC 1.4.1.13, 1.4.7.1, 3.5.1.2, 3.5.1.38, 4.3.3.6, 6.3.5.4, 6.3.5.5), encoded by MCI_00445. KEGG R00256.
- H2O + NAD(+) + L-glutamate <-> H(+) + NADH(2-) + NH4(+) + 2-oxoglutarate in the intracellular. L-glutamate:NAD+ oxidoreductase (deaminating) (EC 1.4.1.2, 1.4.1.3, 1.4.1.4), encoded by MCI_03115 or MCI_04800. KEGG R00243.
- H2O + NADP(+) + L-glutamate <-> H(+) + NH4(+) + 2-oxoglutarate + NADPH in the intracellular. L-Glutamate:NADP+ oxidoreductase (deaminating) (EC 1.4.1.13, 1.4.1.2, 1.4.1.3, 1.4.1.4), encoded by MCI_03115 or MCI_04800. KEGG R00248.

Genes: MCI_03115, MCI_04800, MCI_05865, MCI_07015, MCI_00445